Pathway: RNA degradation - Alteromonas sp. Mac2
KEGG pathway alz03018
Organism: Alteromonas sp. Mac2 (Prokaryotes > Bacteria > other Gammaproteobacteria > Alteromonas)
Projected from a reference pathway through KEGG orthologs, so not all of it need apply to this organism.
Class: Genetic Information Processing > Folding, sorting and degradation

The correct processing, quality control and turnover of cellular RNA molecules are critical to many aspects in the expression of genetic information. In eukaryotes, two major pathways of mRNA decay exist and both pathways are initiated by poly(A) shortening of the mRNA. In the 5' to 3' pathway, this is followed by decapping which then permits the 5' to 3' exonucleolytic degradation of transcripts. In the 3' to 5' pathway, the exosome, a large multisubunit complex, plays a key role. The exosome exists in archaeal cells, too. In bacteria, endoribonuclease E, a key enzyme involved in RNA decay and processing, organizes a protein complex called degradosome. RNase E or R interacts with the phosphate-dependent exoribonuclease polynucleotide phosphorylase, DEAD-box helicases, and additional factors in the RNA-degrading complex.

## Genes
- AV940_03015: RNA pyrophosphohydrolase [K08311; EC 3.6.1.-]
- AV940_06900: ribonuclease [K08300; EC 3.1.26.12]
- AV940_02395: RNA helicase [K03732; EC 5.6.2.7]
- eno (AV940_04600): enolase [K01689; EC 4.2.1.11]
- AV940_06295: polyribonucleotide nucleotidyltransferase [K00962; EC 2.7.7.8]
- AV940_14610: ATP-dependent RNA helicase RhlE [K11927; EC 5.6.2.7]
- AV940_16390: ATP-dependent RNA helicase RhlE [K11927; EC 5.6.2.7]
- AV940_17345: exoribonuclease R [K12573; EC 3.1.13.1]
- AV940_03295: RNA helicase [K05592; EC 5.6.2.7]
- AV940_14425: recombinase RecQ [K03654; EC 5.6.2.4]
- AV940_01030: ATP-dependent DNA helicase RecQ [K03654; EC 5.6.2.4]
- rho (AV940_02405): transcription termination factor Rho [K03628]
- AV940_11255: MBL fold metallo-hydrolase [K12574; EC 3.1.-.-]
- AV940_10170: ATP-dependent 6-phosphofructokinase [K00850; EC 2.7.1.11]
- dnaK (AV940_08010): molecular chaperone DnaK [K04043]
- groEL (AV940_18805): molecular chaperone GroEL [K04077; EC 5.6.1.7]
- AV940_18075: RNA chaperone Hfq [K03666]
- AV940_04200: RNA degradosome polyphosphate kinase [K00937; EC 2.7.4.1]
- AV940_17670: poly(A) polymerase [K00970; EC 2.7.7.19]
